Organism: Haliangium ochraceum DSM 14365, genome GCF_000024805.1 (Myxococcota); 3 of 3 orthologous groups of one pathway present.

- ThrB, Homoserine kinase (COG0083; EC 2.7.1.39): HOCH_RS11695 (WP_012827537.1, 326 aa)
- SrkA, Homoserine kinase (COG2334; EC 2.7.1.39): HOCH_RS28870 (WP_012830876.1, 356 aa)
- ThrC, Threonine synthase (COG0498; EC 4.2.3.1): HOCH_RS02205 (WP_045118413.1, 448 aa)

Pathway or system: Threonine biosynthesis.
